Gluconeogenesis in Tepidibacter formicigenes DSM 15518

Class: Carbohydrate biosynthesis. Proteins placed by automatic annotation (unreviewed entries).

Member: glucose-6-phosphate isomerase (EC 5.3.1.9). Genes: pgi (SAMN02744037_01573, A0A1M6PJ89)
  alpha-D-glucose 6-phosphate = beta-D-fructose 6-phosphate [RHEA:11816]
Member: triose-phosphate isomerase (EC 5.3.1.1). Genes: tpiA (SAMN02744037_00972, A0A1M6MKB8)
  D-glyceraldehyde 3-phosphate = dihydroxyacetone phosphate [RHEA:18585]
Member: L-serine ammonia-lyase (EC 4.3.1.17). Genes: SAMN02744037_00208 (A0A1M6JXN6)
  L-serine = pyruvate + NH4(+) [RHEA:19169]
Member: pyruvate carboxylase (EC 6.4.1.1). Genes: SAMN02744037_02052 (A0A1M6R8Z9)
  hydrogencarbonate + pyruvate + ATP = oxaloacetate + ADP + phosphate + H(+) [RHEA:20844]
